Lipoic acid metabolism - Siansivirga zeaxanthinifaciens
KEGG pathway sze00785
Organism: Siansivirga zeaxanthinifaciens (Prokaryotes > Bacteria > Bacteroidota > Siansivirga)
The steps and any description are KEGG's general ones. This genome's genes are matched to them by orthology.
Only part of this genome's gene assignments is listed here.
Class: Metabolism > Metabolism of cofactors and vitamins

Pyruvate oxidation, pyruvate => acetyl-CoA (module M00307, complete in this genome)
Step 1: Pyruvate + Thiamin diphosphate => 2-(alpha-Hydroxyethyl)thiamine diphosphate. Pyruvate + Thiamin diphosphate <=> 2-(alpha-Hydroxyethyl)thiamine diphosphate + CO2 (R00014, EC 1.2.4.1). Catalysed by pyruvate dehydrogenase E1 component subunit alpha: AW14_01465; pyruvate dehydrogenase E1 component subunit beta: AW14_05890.
Step 2: 2-(alpha-Hydroxyethyl)thiamine diphosphate + Enzyme N6-(lipoyl)lysine <=> [Dihydrolipoyllysine-residue acetyltransferase] S-acetyldihydrolipoyllysine + Thiamin diphosphate (R03270, EC 1.2.4.1). Catalysed by pyruvate dehydrogenase E1 component subunit alpha: AW14_01465; pyruvate dehydrogenase E1 component subunit beta: AW14_05890.
Step 3: [Dihydrolipoyllysine-residue acetyltransferase] S-acetyldihydrolipoyllysine => Acetyl-CoA + Enzyme N6-(dihydrolipoyl)lysine. Acetyl-CoA + Enzyme N6-(dihydrolipoyl)lysine <=> CoA + [Dihydrolipoyllysine-residue acetyltransferase] S-acetyldihydrolipoyllysine (R02569, EC 2.3.1.12). Catalysed by pyruvate dehydrogenase E2 component (dihydrolipoyllysine-residue acetyltransferase): AW14_01460.
Alternative to steps 1-3: Pyruvate => Acetyl-CoA. Pyruvate + CoA + NAD+ <=> Acetyl-CoA + CO2 + NADH + H+ (R00209, EC 1.2.1.104). Catalysed by pyruvate dehydrogenase E1 component subunit alpha: AW14_01465; pyruvate dehydrogenase E1 component subunit beta: AW14_05890; dihydrolipoyl dehydrogenase: AW14_10860, AW14_12775; pyruvate dehydrogenase E2 component (dihydrolipoyllysine-residue acetyltransferase): AW14_01460.
Step 4: Enzyme N6-(dihydrolipoyl)lysine <=> Enzyme N6-(lipoyl)lysine. Enzyme N6-(dihydrolipoyl)lysine + NAD+ <=> Enzyme N6-(lipoyl)lysine + NADH + H+ (R07618, EC 1.8.1.4). Catalysed by dihydrolipoyl dehydrogenase: AW14_10860, AW14_12775.

Lipoic acid biosynthesis, plants and bacteria, octanoyl-ACP => dihydrolipoyl-E2/H (module M00881, complete in this genome)
Step 1: Octanoyl-[acp] => [Lipoyl-carrier protein E2]-N6-octanoyl-L-lysine. Octanoyl-[acp] + Lipoyl-carrier protein E2 <=> [Lipoyl-carrier protein E2]-N6-octanoyl-L-lysine + Acyl-carrier protein (R12427, EC 2.3.1.181). Catalysed by lipoyl(octanoyl) transferase: AW14_00360.
Step 2: [Lipoyl-carrier protein E2]-N6-octanoyl-L-lysine => Enzyme N6-(dihydrolipoyl)lysine. [Lipoyl-carrier protein E2]-N6-octanoyl-L-lysine + [Fe-S] cluster scaffold protein carrying a [4Fe-4S]2+ cluster + 2 S-Adenosyl-L-methionine + 2 Reduced [2Fe-2S] ferredoxin + 8 H+ <=> Enzyme N6-(dihydrolipoyl)lysine + [Fe-S] cluster scaffold protein + 2 Hydrogen sulfide + 4 Fe2+ + 2 L-Methionine + 2 5'-Deoxyadenosine + 2 Oxidized [2Fe-2S] ferredoxin (R12423, EC 2.8.1.8). Catalysed by lipoyl synthase: AW14_08445.
Step 3: From the substrate of step 1: Octanoyl-[acp] => [Glycine cleavage system H]-N6-octanoyl-L-lysine. Octanoyl-[acp] + Glycine cleavage system H <=> [Glycine cleavage system H]-N6-octanoyl-L-lysine + Acyl-carrier protein (R12428, EC 2.3.1.181). Catalysed by lipoyl(octanoyl) transferase: AW14_00360.
Step 4: [Glycine cleavage system H]-N6-octanoyl-L-lysine => Dihydrolipoylprotein. [Glycine cleavage system H]-N6-octanoyl-L-lysine + [Fe-S] cluster scaffold protein carrying a [4Fe-4S]2+ cluster + 2 S-Adenosyl-L-methionine + 2 Reduced [2Fe-2S] ferredoxin + 8 H+ <=> Dihydrolipoylprotein + [Fe-S] cluster scaffold protein + 2 Hydrogen sulfide + 4 Fe2+ + 2 L-Methionine + 2 5'-Deoxyadenosine + 2 Oxidized [2Fe-2S] ferredoxin (R12424, EC 2.8.1.8). Catalysed by lipoyl synthase: AW14_08445.

Glycine cleavage system (module M00621, complete in this genome)
Step 1: Glycine + Lipoylprotein <=> [Protein]-S8-aminomethyldihydrolipoyllysine + CO2 (R03425, EC 1.4.4.2). Catalysed by glycine cleavage system P protein (glycine dehydrogenase): AW14_01395.
Step 2: [Protein]-S8-aminomethyldihydrolipoyllysine + Tetrahydrofolate <=> Dihydrolipoylprotein + 5,10-Methylenetetrahydrofolate + Ammonia (R04125, EC 2.1.2.10). Catalysed by glycine cleavage system T protein (aminomethyltransferase): AW14_11585.
Step 3: Dihydrolipoylprotein <=> Lipoylprotein. Dihydrolipoylprotein + NAD+ <=> Lipoylprotein + NADH + H+ (R03815, EC 1.8.1.4). Catalysed by dihydrolipoyl dehydrogenase: AW14_10860, AW14_12775.
Step 4: From the substrate of step 2: Glycine + Tetrahydrofolate => Ammonia + 5,10-Methylenetetrahydrofolate. Glycine + Tetrahydrofolate + NAD+ <=> 5,10-Methylenetetrahydrofolate + Ammonia + CO2 + NADH + H+ (R01221, EC 1.4.1.27). Catalysed by glycine cleavage system P protein (glycine dehydrogenase): AW14_01395; dihydrolipoyl dehydrogenase: AW14_10860, AW14_12775; glycine cleavage system T protein (aminomethyltransferase): AW14_11585.

Further reactions
2-Oxoglutarate + Thiamin diphosphate => 3-Carboxy-1-hydroxypropyl-ThPP. 2-Oxoglutarate + Thiamin diphosphate <=> 3-Carboxy-1-hydroxypropyl-ThPP + CO2 (R00621, EC 1.2.4.2). Catalysed by 2-oxoglutarate dehydrogenase E1 component: AW14_05140.
3-Carboxy-1-hydroxypropyl-ThPP + Enzyme N6-(lipoyl)lysine <=> [Dihydrolipoyllysine-residue succinyltransferase] S-succinyldihydrolipoyllysine + Thiamin diphosphate (R03316, EC 1.2.4.2). Catalysed by 2-oxoglutarate dehydrogenase E1 component: AW14_05140.
Links Thiamin diphosphate + 3-Methyl-2-oxobutanoic acid and 2-Methyl-1-hydroxypropyl-ThPP. 3-Methyl-2-oxobutanoic acid + Thiamin diphosphate <=> 2-Methyl-1-hydroxypropyl-ThPP + CO2 (R07599, EC 1.2.4.4). Catalysed by 2-oxoisovalerate dehydrogenase E1 component: AW14_11690.
Links 2-Methyl-1-hydroxypropyl-ThPP + Enzyme N6-(lipoyl)lysine and Thiamin diphosphate + [Dihydrolipoyllysine-residue (2-methylpropanoyl)transferase] S-(2-methylpropanoyl)dihydrolipoyllysine. 2-Methyl-1-hydroxypropyl-ThPP + Enzyme N6-(lipoyl)lysine <=> [Dihydrolipoyllysine-residue (2-methylpropanoyl)transferase] S-(2-methylpropanoyl)dihydrolipoyllysine + Thiamin diphosphate (R07600, EC 1.2.4.4). Catalysed by 2-oxoisovalerate dehydrogenase E1 component: AW14_11690.
Links Thiamin diphosphate + 4-Methyl-2-oxopentanoate and 3-Methyl-1-hydroxybutyl-ThPP. 4-Methyl-2-oxopentanoate + Thiamin diphosphate <=> 3-Methyl-1-hydroxybutyl-ThPP + CO2 (R07601, EC 1.2.4.4). Catalysed by 2-oxoisovalerate dehydrogenase E1 component: AW14_11690.
Links 3-Methyl-1-hydroxybutyl-ThPP + Enzyme N6-(lipoyl)lysine and Thiamin diphosphate + [Dihydrolipoyllysine-residue (2-methylpropanoyl)transferase] S-(3-methylbutanoyl)dihydrolipoyllysine. 3-Methyl-1-hydroxybutyl-ThPP + Enzyme N6-(lipoyl)lysine <=> [Dihydrolipoyllysine-residue (2-methylpropanoyl)transferase] S-(3-methylbutanoyl)dihydrolipoyllysine + Thiamin diphosphate (R07602, EC 1.2.4.4). Catalysed by 2-oxoisovalerate dehydrogenase E1 component: AW14_11690.
Links Thiamin diphosphate + (S)-3-Methyl-2-oxopentanoic acid and 2-Methyl-1-hydroxybutyl-ThPP. (S)-3-Methyl-2-oxopentanoic acid + Thiamin diphosphate <=> 2-Methyl-1-hydroxybutyl-ThPP + CO2 (R07603, EC 1.2.4.4). Catalysed by 2-oxoisovalerate dehydrogenase E1 component: AW14_11690.
Links 2-Methyl-1-hydroxybutyl-ThPP + Enzyme N6-(lipoyl)lysine and Thiamin diphosphate + [Dihydrolipoyllysine-residue (2-methylpropanoyl)transferase] S-(2-methylbutanoyl)dihydrolipoyllysine. 2-Methyl-1-hydroxybutyl-ThPP + Enzyme N6-(lipoyl)lysine <=> [Dihydrolipoyllysine-residue (2-methylpropanoyl)transferase] S-(2-methylbutanoyl)dihydrolipoyllysine + Thiamin diphosphate (R07604, EC 1.2.4.4). Catalysed by 2-oxoisovalerate dehydrogenase E1 component: AW14_11690.
[Dihydrolipoyllysine-residue succinyltransferase] S-glutaryldihydrolipoyllysine => Enzyme N6-(dihydrolipoyl)lysine + Glutaryl-CoA. Glutaryl-CoA + Enzyme N6-(dihydrolipoyl)lysine <=> CoA + [Dihydrolipoyllysine-residue succinyltransferase] S-glutaryldihydrolipoyllysine (R02571, EC 2.3.1.61). Catalysed by 2-oxoglutarate dehydrogenase E2 component (dihydrolipoamide succinyltransferase): AW14_05145, AW14_07050.
[Dihydrolipoyllysine-residue succinyltransferase] S-succinyldihydrolipoyllysine => Succinyl-CoA + Enzyme N6-(dihydrolipoyl)lysine. Succinyl-CoA + Enzyme N6-(dihydrolipoyl)lysine <=> CoA + [Dihydrolipoyllysine-residue succinyltransferase] S-succinyldihydrolipoyllysine (R02570, EC 2.3.1.61). Catalysed by 2-oxoglutarate dehydrogenase E2 component (dihydrolipoamide succinyltransferase): AW14_05145, AW14_07050.

Modules complete in this genome
Glycine cleavage system (M00621)
Pyruvate oxidation, pyruvate => acetyl-CoA (M00307)
Lipoic acid biosynthesis, plants and bacteria, octanoyl-ACP => dihydrolipoyl-E2/H (M00881)
